Steroid degradation - Alcaligenes faecalis ZD02
KEGG pathway afa00984
Organism: Alcaligenes faecalis ZD02 (Prokaryotes > Bacteria > Betaproteobacteria > Alcaligenes)
Genes are placed on KEGG's reference pathway by orthology. The organism may not use every step.
Class: Metabolism > Xenobiotics biodegradation and metabolism

Reactions:
* 3-[(3aS,4S,5R,7aS)-5-Hydroxy-7a-methyl-1-oxooctahydro-1H-inden-4-yl]-3-oxopropanoyl-CoA => Acetyl-CoA + (3aS,4S,5R,7aS)-5-Hydroxy-7a-methyl-1-oxooctahydro-1H-indene-4-carboxyl-CoA. 3-[(3aS,4S,5R,7aS)-5-Hydroxy-7a-methyl-1-oxooctahydro-1H-inden-4-yl]-3-oxopropanoyl-CoA + CoA <=> (3aS,4S,5R,7aS)-5-Hydroxy-7a-methyl-1-oxooctahydro-1H-indene-4-carboxyl-CoA + Acetyl-CoA (R13479, EC 2.3.1.16). Catalysed by acetyl-CoA acyltransferase: UZ73_12200.
* 9-Carboxy-6-methyl-3,7-dioxononanoyl-CoA => Acetyl-CoA + 7-Carboxy-4-methyl-5-oxoheptanoyl-CoA. 9-Carboxy-6-methyl-3,7-dioxononanoyl-CoA + CoA <=> 7-Carboxy-4-methyl-5-oxoheptanoyl-CoA + Acetyl-CoA (R13483, EC 2.3.1.16). Catalysed by acetyl-CoA acyltransferase: UZ73_12200.
* (25R)-3-Oxocholest-4-en-26-oyl-CoA <=> (25S)-3-Oxocholest-4-en-26-oyl-CoA (R13462, EC 5.1.99.4). Catalysed by alpha-methylacyl-CoA racemase: UZ73_10600.
* 3,24-Dioxocholest-4-en-26-oyl-CoA => Propanoyl-CoA + 3-Oxochol-4-en-24-oyl-CoA. 3,24-Dioxocholest-4-en-26-oyl-CoA + CoA <=> 3-Oxochol-4-en-24-oyl-CoA + Propanoyl-CoA (R13467, EC 2.3.1.16). Catalysed by acetyl-CoA acyltransferase: UZ73_12200.
* 3,22-Dioxochol-4-en-24-oyl-CoA => Acetyl-CoA + 3-Oxopregnene-20-carboxyl-CoA. 3,22-Dioxochol-4-en-24-oyl-CoA + CoA <=> 3-Oxopregnene-20-carboxyl-CoA + Acetyl-CoA (R13471, EC 2.3.1.16). Catalysed by acetyl-CoA acyltransferase: UZ73_12200.
